Pathway: Non-homologous end-joining - Ostrinia nubilalis (European corn borer)
KEGG pathway onu03450
Organism: Ostrinia nubilalis (European corn borer) (Eukaryotes > Animals > Insects > Lepidoptera)
Projected from a reference pathway through KEGG orthologs, so not all of it need apply to this organism.
Class: Genetic Information Processing > Replication and repair

## Genes
* Irbp (135080032): X-ray repair cross-complementing protein 6 [K10884]
* 135078791: X-ray repair cross-complementing protein 5-like [K10885]
* 135085347: protein artemis-like [K10887; EC 3.1.-.-]
* 135085538: protein artemis-like isoform X1 [K10887; EC 3.1.-.-]
* 135073487: DNA ligase 4-like [K10777; EC 6.5.1.1]
* rad50 (135075096): DNA repair protein RAD50 [K10866; EC 3.6.-.-]
* mre11 (135073520): double-strand break repair protein MRE11 [K10865]
* Fen1 (135082759): flap endonuclease 1 isoform X1 [K04799; EC 3.1.-.-]
